A KEGG organism pathway
Organism: Acidiphilium multivorum (Prokaryotes > Bacteria > Alphaproteobacteria > Acidiphilium)
Projected from a reference pathway through KEGG orthologs, so not all of it need apply to this organism.
Only part of this genome's gene assignments is listed here.

[Reaction sequence 1 (genes listed for only part of it)]
(1) Geranylgeranyl diphosphate => Prephytoene diphosphate. 2 Geranylgeranyl diphosphate <=> Diphosphate + Prephytoene diphosphate (R02065, EC 2.5.1.32). Catalysed by 15-cis-phytoene synthase: crtB (ACMV_18850).
(2) Prephytoene diphosphate => 15-cis-Phytoene. Prephytoene diphosphate <=> Diphosphate + 15-cis-Phytoene (R04218, EC 2.5.1.32). Catalysed by 15-cis-phytoene synthase: crtB.
(3) 15-cis-Phytoene => 15,9'-dicis-Phytofluene. Reaction R09653.
(4) 15,9'-dicis-Phytofluene => 9,15,9'-tricis-zeta-Carotene. Reaction R09654.
(5) 9,15,9'-tricis-zeta-Carotene => 9,9'-dicis-zeta-Carotene. Reaction R09655.
(6) 9,9'-dicis-zeta-Carotene => 7,9,9'-tricis-Neurosporene. Reaction R09656.
(7) 7,9,9'-tricis-Neurosporene => 7,9,7',9'-tetracis-Lycopene. Reaction R09658.
(8) 7,9,7',9'-tetracis-Lycopene => Lycopene. Reaction R07512.
(9) From the product of step 2: 15-cis-Phytoene => all-trans-Phytofluene. 15-cis-Phytoene + Acceptor <=> all-trans-Phytofluene + Reduced acceptor (R09692, EC 1.3.99.28, 1.3.99.29, 1.3.99.31). Catalysed by phytoene desaturase: crtI (ACMV_18860).
(10) all-trans-Phytofluene => all-trans-zeta-Carotene. all-trans-Phytofluene + Acceptor <=> all-trans-zeta-Carotene + Reduced acceptor (R04787, EC 1.3.99.28, 1.3.99.29, 1.3.99.31). Catalysed by phytoene desaturase: crtI.
(11) all-trans-zeta-Carotene => all-trans-Neurosporene. all-trans-zeta-Carotene + Reduced acceptor + Oxygen <=> all-trans-Neurosporene + 2 H2O + Acceptor (R04798, EC 1.3.99.26, 1.3.99.28, 1.3.99.31). Catalysed by phytoene desaturase: crtI.
(12) all-trans-Neurosporene => Lycopene. all-trans-Neurosporene + Reduced acceptor + Oxygen <=> Lycopene + Acceptor + 2 H2O (R04800, EC 1.3.99.26, 1.3.99.31). Catalysed by phytoene desaturase: crtI.

[Reaction sequence 2]
(1) Lycopene => 1-Hydroxy-1,2-dihydrolycopene. Lycopene + H2O <=> 1-Hydroxy-1,2-dihydrolycopene (R07519, EC 4.2.1.131). Catalysed by carotenoid 1,2-hydratase: crtC (ACMV_18840).
(2) 1-Hydroxy-1,2-dihydrolycopene => 3,4-Dehydrorhodopin. 1-Hydroxy-1,2-dihydrolycopene + Acceptor <=> 3,4-Dehydrorhodopin + Reduced acceptor (R07520, EC 1.3.99.27). Catalysed by 1-hydroxycarotenoid 3,4-desaturase: crtD (ACMV_18830).
(3) 3,4-Dehydrorhodopin => Anhydrorhodovibrin. 3,4-Dehydrorhodopin + S-Adenosyl-L-methionine <=> Anhydrorhodovibrin + S-Adenosyl-L-homocysteine (R07521, EC 2.1.1.210). Catalysed by demethylspheroidene O-methyltransferase: crtF (ACMV_18810).
(4) Anhydrorhodovibrin => Rhodovibrin. Anhydrorhodovibrin + H2O <=> Rhodovibrin (R07522, EC 4.2.1.131). Catalysed by carotenoid 1,2-hydratase: crtC.
(5) Rhodovibrin <=> Hydroxyspirilloxanthin (R07523, EC 1.3.99.27). Catalysed by 1-hydroxycarotenoid 3,4-desaturase: crtD.
(6) Hydroxyspirilloxanthin => Spirilloxanthin. Hydroxyspirilloxanthin + S-Adenosyl-L-methionine <=> Spirilloxanthin + S-Adenosyl-L-homocysteine (R07524, EC 2.1.1.210). Catalysed by demethylspheroidene O-methyltransferase: crtF.

[Further reactions]
  gamma-Carotene => 1'-Hydroxy-gamma-carotene. gamma-Carotene + H2O <=> 1'-Hydroxy-gamma-carotene (R07516, EC 4.2.1.131). Catalysed by carotenoid 1,2-hydratase: crtC.
  1'-Hydroxy-1',2'-dihydro-beta,psi-caroten-4'-one => Thiothece-474. 1'-Hydroxy-1',2'-dihydro-beta,psi-caroten-4'-one + S-Adenosyl-L-methionine <=> Thiothece-474 + S-Adenosyl-L-homocysteine (R12753, EC 2.1.1.210). Catalysed by demethylspheroidene O-methyltransferase: crtF.
  Prephytoene diphosphate => 15-cis-Phytoene. Prephytoene diphosphate <=> all-trans-Phytoene + Diphosphate (R07270, EC 2.5.1.32). Catalysed by 15-cis-phytoene synthase: crtB.
  all-trans-Neurosporene => Chloroxanthin. all-trans-Neurosporene + H2O <=> Chloroxanthin (R07532, EC 4.2.1.131). Catalysed by carotenoid 1,2-hydratase: crtC.
  Chloroxanthin => 3,4-Dihydrospheroidene. Chloroxanthin + S-Adenosyl-L-methionine <=> 3,4-Dihydrospheroidene + S-Adenosyl-L-homocysteine (R07533, EC 2.1.1.210). Catalysed by demethylspheroidene O-methyltransferase: crtF.
  Chloroxanthin <=> Demethylspheroidene (R07534, EC 1.3.99.27). Catalysed by 1-hydroxycarotenoid 3,4-desaturase: crtD.
  Demethylspheroidene => Spheroidene. Demethylspheroidene + S-Adenosyl-L-methionine <=> Spheroidene + S-Adenosyl-L-homocysteine (R07535, EC 2.1.1.210). Catalysed by demethylspheroidene O-methyltransferase: crtF.
  Spheroidene => Hydroxyspheroidene. Spheroidene + H2O <=> Hydroxyspheroidene (R07536, EC 4.2.1.131). Catalysed by carotenoid 1,2-hydratase: crtC.
  Spheroidenone => Hydroxyspheroidenone. Spheroidenone + H2O <=> Hydroxyspheroidenone (R07539, EC 4.2.1.131). Catalysed by carotenoid 1,2-hydratase: crtC.
  1-Hydroxy-1,2-dihydrolycopene => 3,4-Dihydroanhydrorhodovibrin. 1-Hydroxy-1,2-dihydrolycopene + S-Adenosyl-L-methionine <=> 3,4-Dihydroanhydrorhodovibrin + S-Adenosyl-L-homocysteine (R07527, EC 2.1.1.210). Catalysed by demethylspheroidene O-methyltransferase: crtF.
  3,4-Dihydroanhydrorhodovibrin => 3',4'-Dihydrorhodovibrin. 3,4-Dihydroanhydrorhodovibrin + H2O <=> 3',4'-Dihydrorhodovibrin (R07528, EC 4.2.1.131). Catalysed by carotenoid 1,2-hydratase: crtC.
  3',4'-Dihydrorhodovibrin => 3,4,3',4'-Tetrahydrospirilloxanthin. 3',4'-Dihydrorhodovibrin + S-Adenosyl-L-methionine <=> 3,4,3',4'-Tetrahydrospirilloxanthin + S-Adenosyl-L-homocysteine (R07529, EC 2.1.1.210). Catalysed by demethylspheroidene O-methyltransferase: crtF.
  Chlorobactene => Hydroxychlorobactene. Chlorobactene + H2O <=> Hydroxychlorobactene (R07543, EC 4.2.1.131). Catalysed by carotenoid 1,2-hydratase: crtC.
  1'-Hydroxy-gamma-carotene <=> 1'-Hydroxytorulene (R07517, EC 1.14.99.-). Catalysed by 1-hydroxycarotenoid 3,4-desaturase: crtD.

Name of this pathway: Carotenoid biosynthesis - Acidiphilium multivorum
KEGG pathway amv00906
Class: Metabolism > Metabolism of terpenoids and polyketides

[Modules complete in this genome]
  Lycopene biosynthesis, geranylgeranyl-PP => lycopene (M00097)
  Spirilloxanthin biosynthesis, bacteria, lycopene => spirilloxanthin (M01039)
